Organism: Fusarium floridanum. Proteins placed by automatic annotation (unreviewed entries).

Member: glutamate synthase (NADH) (EC 1.4.1.14). Genes: CEP51_009088 (A0A428RIQ7)
  2 L-glutamate + NAD(+) = L-glutamine + 2-oxoglutarate + NADH + H(+) [RHEA:13753]

Pathway: nitrogen metabolism (energy metabolism) in Fusarium floridanum.
